Organism: Davidia involucrata
Source: MapMan bin assignment (PLAZA 5.0)

Genes assigned to this bin (3):
- Dinv41880
- Dinv14164
- Dinv08525

MapMan bin: Protein homeostasis > ubiquitin-proteasome system > membrane-associated protein degradation > ER-associated protein degradation (ERAD) > delivery to proteasome > ubiquitin shuttling factor (DSK2)
Identifier: 19.2.4.2.4.3
Parent bin: Protein homeostasis > ubiquitin-proteasome system > membrane-associated protein degradation > ER-associated protein degradation (ERAD) > delivery to proteasome
